Purine nucleoside salvage in Algoriphagus locisalis

Class: Purine metabolism. Proteins placed by automatic annotation (unreviewed entries).

Other members. Genes: SAMN04489724_3536 (A0A1I7CX05)
